tRNA modification in Isoalcanivorax pacificus W11-5

Genome GCF_000299335.2 (Gammaproteobacteria); 40 of 67 orthologous groups present.

- DusA, tRNA-dihydrouridine synthase (COG0042; EC 1.3.1.91): S7S_RS07920 (WP_274544721.1, 325 aa), S7S_RS14035 (WP_008734034.1, 355 aa), S7S_RS15570 (WP_144401814.1, 314 aa)
  (1) 5,6-dihydrouridine(20) in tRNA + NADP(+) = uridine(20) in tRNA + NADPH + H(+). (2) 5,6-dihydrouridine(20) in tRNA + NAD(+) = uridine(20) in tRNA + NADH + H(+)
- MiaA, tRNA A37 N6-isopentenylltransferase MiaA (COG0324; EC 2.5.1.75): S7S_RS15840 (WP_035203311.1, 325 aa)
  adenosine(37) in tRNA + dimethylallyl diphosphate = N(6)-dimethylallyladenosine(37) in tRNA + diphosphate
- MiaB, tRNA A37 methylthiotransferase MiaB (COG0621; EC 2.8.4.3): S7S_RS09755 (WP_008735480.1, 440 aa), S7S_RS13630 (WP_008734192.1, 451 aa)
  N(6)-dimethylallyladenosine(37) in tRNA + (sulfur carrier)-SH + AH2 + 2 S-adenosyl-L-methionine = 2-methylsulfanyl-N(6)-dimethylallyladenosine(37) in tRNA + (sulfur carrier)-H + 5'-deoxyadenosine + L-methionine + A + S-adenosyl-L-homocysteine + 2 H(+)
- MiaE, tRNA isopentenyl-2-thiomethyl-A37 hydroxylase MiaE (COG4445): S7S_RS09995 (WP_008735389.1, 203 aa)
- TsaB, tRNA A37 threonylcarbamoyladenosine modification protein TsaB (COG1214): S7S_RS12330 (WP_008736689.1, 226 aa)
- TsaC, tRNA A37 threonylcarbamoyladenosine synthetase subunit TsaC/SUA5/YrdC (COG0009; EC 2.7.7.87): S7S_RS00160 (WP_035203591.1, 188 aa), S7S_RS07735 (WP_008735724.1, 207 aa)
  L-threonine + hydrogencarbonate + ATP = L-threonylcarbamoyladenylate + diphosphate + H2O
- TsaD, tRNA A37 threonylcarbamoyltransferase TsaD (COG0533; EC 2.3.1.234): S7S_RS15085 (WP_008733648.1, 351 aa)
  L-threonylcarbamoyladenylate + adenosine(37) in tRNA = N(6)-L-threonylcarbamoyladenosine(37) in tRNA + AMP + H(+)
- TsaE, tRNA A37 threonylcarbamoyladenosine biosynthesis protein TsaE (COG0802): S7S_RS15860 (WP_008733397.1, 162 aa)
- Bud32, tRNA A37 threonylcarbamoyltransferase component Bud32 (COG3642): S7S_RS02280 (WP_238582926.1, 251 aa), S7S_RS18705 (WP_008739348.1, 267 aa)
- Trm11, tRNA G10 N-methylase Trm11 (COG1041; EC 2.1.1.214): S7S_RS14435 (WP_008733896.1, 369 aa)
  guanosine(10) in tRNA + S-adenosyl-L-methionine = N(2)-methylguanosine(10) in tRNA + S-adenosyl-L-homocysteine + H(+)
- TrmB, tRNA G46 N7-methylase TrmB (COG0220; EC 2.1.1.33): S7S_RS00730 (WP_008739189.1, 239 aa), S7S_RS08905 (WP_035204903.1, 228 aa)
  guanosine(46) in tRNA + S-adenosyl-L-methionine = N(7)-methylguanosine(46) in tRNA + S-adenosyl-L-homocysteine
- TrmD, tRNA G37 N-methylase TrmD (COG0336; EC 2.1.1.228): S7S_RS04220 (WP_008738427.1, 260 aa)
  guanosine(37) in tRNA + S-adenosyl-L-methionine = N(1)-methylguanosine(37) in tRNA + S-adenosyl-L-homocysteine + H(+)
- MnmA, tRNA U34 2-thiouridine synthase MnmA/TrmU, contains the PP-loop ATPase domain (COG0482; EC 2.8.1.13): S7S_RS01545 (WP_008736317.1, 373 aa), S7S_RS08935 (WP_008737637.1, 369 aa)
  S-sulfanyl-L-cysteinyl-[protein] + uridine(34) in tRNA + AH2 + ATP = 2-thiouridine(34) in tRNA + L-cysteinyl-[protein] + A + AMP + diphosphate + H(+)
- MnmC, tRNA U34 5-methylaminomethyl-2-thiouridine-forming methyltransferase MnmC (COG4121; EC 2.1.1.61): S7S_RS06760 (WP_035205482.1, 623 aa)
  5-aminomethyl-2-thiouridine(34) in tRNA + S-adenosyl-L-methionine = 5-methylaminomethyl-2-thiouridine(34) in tRNA + S-adenosyl-L-homocysteine + H(+)
- MnmE, tRNA U34 5-carboxymethylaminomethyl modifying GTPase MnmE/TrmE (COG0486): S7S_RS18635 (WP_008734396.1, 460 aa)
- MnmG, tRNA U34 5-carboxymethylaminomethyl modifying enzyme MnmG/GidA (COG0445): S7S_RS18435 (WP_008734470.1, 636 aa)
- PcnB, tRNA nucleotidyltransferase/poly(A) polymerase (COG0617; EC 2.7.7.72): S7S_RS15040 (WP_035203094.1, 414 aa), S7S_RS16015 (WP_008733349.1, 474 aa)
  a tRNA precursor + 2 CTP + ATP = a tRNA with a 3' CCA end + 3 diphosphate
- QueA, S-adenosylmethionine:tRNA-ribosyltransferase-isomerase (queuine synthetase) (COG0809; EC 2.4.99.17): S7S_RS03590 (WP_008738222.1, 343 aa)
  7-aminomethyl-7-carbaguanosine(34) in tRNA + S-adenosyl-L-methionine = epoxyqueuosine(34) in tRNA + adenine + L-methionine + 2 H(+)
- QueC, 7-cyano-7-deazaguanine synthase (queuosine biosynthesis) (COG0603; EC 6.3.4.20): S7S_RS06355 (WP_008739825.1, 227 aa)
  7-carboxy-7-carbaguanine + NH4(+) + 2 ATP = 7-cyano-7-carbaguanine + 2 AMP + 2 diphosphate + 2 H(+)
- QueD, 6-pyruvoyl-tetrahydropterin synthase (COG0720; EC 4.1.2.50): S7S_RS15380 (WP_008733551.1, 293 aa)
  7,8-dihydroneopterin 3'-triphosphate + H2O = 6-carboxy-5,6,7,8-tetrahydropterin + triphosphate + acetaldehyde + 2 H(+)
- QueE, 7-carboxy-7-deazaguanine synthase NrdG/QueE (COG0602; EC:4.3.99.3): S7S_RS06350 (WP_008739823.1, 213 aa)
  6-carboxy-5,6,7,8-tetrahydropterin + H(+) = 7-carboxy-7-carbaguanine + NH4(+)
- QueFC, NADPH-dependent 7-cyano-7-deazaguanine reductase QueF, C-terminal domain (COG0780; EC 1.7.1.13): S7S_RS07120 (WP_008739290.1, 275 aa)
  7-aminomethyl-7-carbaguanine + 2 NADP(+) = 7-cyano-7-carbaguanine + 2 NADPH + 3 H(+)
- QueG, Epoxyqueuosine reductase QueG (queuosine biosynthesis) (COG1600; EC 1.17.99.6): S7S_RS15870 (WP_035203006.1, 347 aa)
  epoxyqueuosine(34) in tRNA + AH2 = queuosine(34) in tRNA + A + H2O
- SpoU, tRNA G18 (ribose-2'-O)-methylase SpoU (COG0566; EC 2.1.1.34): S7S_RS15775 (WP_008733421.1, 251 aa)
  guanosine(18) in tRNA + S-adenosyl-L-methionine = 2'-O-methylguanosine(18) in tRNA + S-adenosyl-L-homocysteine + H(+)
- TadA, tRNA(Arg) A34 adenosine deaminase TadA (COG0590; EC 3.5.4.33): S7S_RS04105 (WP_008738031.1, 154 aa)
  adenosine(34) in tRNA + H2O + H(+) = inosine(34) in tRNA + NH4(+)
- RluF, tRNA(Tyr)-35 pseudouridylate synthase RluF (COG1187): S7S_RS02375 (WP_008739323.1, 229 aa), S7S_RS07755 (WP_008735733.1, 280 aa), S7S_RS19255 (WP_082027674.1, 207 aa)
- Tgt, Queuine/archaeosine tRNA-ribosyltransferase (COG0343; EC 2.4.2.29): S7S_RS03595 (WP_008738221.1, 373 aa)
  7-aminomethyl-7-carbaguanine + guanosine(34) in tRNA = 7-aminomethyl-7-carbaguanosine(34) in tRNA + guanine
- TilS, tRNA(Ile)-lysidine synthase TilS/MesJ or tRNA-C32 2-thiocytidine synthase TtcA (COG0037; EC 6.3.4.19;EC 2.8.1.-): S7S_RS08880 (WP_008737614.1, 287 aa), S7S_RS12085 (WP_052269249.1, 463 aa)
  cytidine(34) in tRNA(Ile2) + L-lysine + ATP = lysidine(34) in tRNA(Ile2) + AMP + diphosphate + H(+)
- Trm4, tRNA-C34 or C48 C5-methylase Trm4/Trm9 (COG0144; EC:2.1.1.229;EC 2.1.1.-): S7S_RS00135 (WP_008734339.1, 434 aa)
  5-(carboxymethyl)uridine(34) in tRNA + S-adenosyl-L-methionine = 5-(2-methoxy-2-oxoethyl)uridine(34) in tRNA + S-adenosyl-L-homocysteine
- Trm7, tRNA-C32/G34 (ribose-2'-O)-methylase Trm7 (COG0293; EC 2.1.1.205): S7S_RS16620 (WP_008733146.1, 207 aa)
  cytidine(32)/guanosine(34) in tRNA + 2 S-adenosyl-L-methionine = 2'-O-methylcytidine(32)/2'-O-methylguanosine(34) in tRNA + 2 S-adenosyl-L-homocysteine + 2 H(+)
- TrmA, tRNA/tmRNA/rRNA uracil-C5-methylase, TrmA/RlmC/RlmD family (COG2265; EC 2.1.1.35;EC 2.1.1.189;EC 2.1.1.190): S7S_RS12435 (WP_008738809.1, 444 aa)
  uridine(54) in tRNA + S-adenosyl-L-methionine = 5-methyluridine(54) in tRNA + S-adenosyl-L-homocysteine + H(+); uridine(747) in 23S rRNA + S-adenosyl-L-methionine = 5-methyluridine(747) in 23S rRNA + S-adenosyl-L-homocysteine + H(+); uridine(1939) in 23S rRNA + S-adenosyl-L-methionine = 5-methyluridine(1939) in 23S rRNA + S-adenosyl-L-homocysteine + H(+)
- TrmJ, tRNA-C32,U32 (ribose-2'-O)-methylase TrmJ or a related methyltransferase (COG0565; EC 2.1.1.200): S7S_RS03655 (WP_008738201.1, 262 aa)
  (1) cytidine(32) in tRNA + S-adenosyl-L-methionine = 2'-O-methylcytidine(32) in tRNA + S-adenosyl-L-homocysteine + H(+). (2) uridine(32) in tRNA + S-adenosyl-L-methionine = 2'-O-methyluridine(32) in tRNA + S-adenosyl-L-homocysteine + H(+)
- CmoM, tRNA-U34 5-carboxymethoxyuridine methylase CmoM (COG2227; EC:2.1.1.-): S7S_RS03645 (WP_008738205.1, 224 aa), S7S_RS05275 (WP_008737416.1, 234 aa), S7S_RS10830 (WP_008735054.1, 241 aa)
- TapT, tRNA-U47 aminocarboxypropyltransferase TapT (COG1187; EC:2.5.1.25): S7S_RS02375 (WP_008739323.1, 229 aa), S7S_RS07755 (WP_008735733.1, 280 aa), S7S_RS19255 (WP_082027674.1, 207 aa)
  a uridine in tRNA + S-adenosyl-L-methionine = a 3-[(3S)-3-amino-3-carboxypropyl]uridine in tRNA + S-methyl-5'-thioadenosine + H(+)
- TrmL, tRNA(Leu) C34 or U34 (ribose-2'-O)-methylase TrmL, contains SPOUT domain (COG0219; EC 2.1.1.207): S7S_RS01500 (WP_008736298.1, 154 aa)
  (1) cytidine(34) in tRNA + S-adenosyl-L-methionine = 2'-O-methylcytidine(34) in tRNA + S-adenosyl-L-homocysteine + H(+). (2) 5-carboxymethylaminomethyluridine(34) in tRNA(Leu) + S-adenosyl-L-methionine = 5-carboxymethylaminomethyl-2'-O-methyluridine(34) in tRNA(Leu) + S-adenosyl-L-homocysteine + H(+)
- TrmY, tRNA pseudouridine-54 N-methylase (COG1901; EC 2.1.1.257): S7S_RS12855 (WP_008740324.1, 198 aa)
  pseudouridine(54) in tRNA + S-adenosyl-L-methionine = N(1)-methylpseudouridine(54) in tRNA + S-adenosyl-L-homocysteine + H(+)
- Trm14, tRNA-G6 N2-methylase Trm14 (COG0116; EC 2.1.1.256): S7S_RS10280 (WP_008735250.1, 704 aa)
  guanosine(6) in tRNA + S-adenosyl-L-methionine = N(2)-methylguanosine(6) in tRNA + S-adenosyl-L-homocysteine + H(+)
- TruA, tRNA-U38,U39,U40 pseudouridine synthase TruA (COG0101; EC 5.4.99.12): S7S_RS08260 (WP_008735933.1, 269 aa)
  uridine(38/39/40) in tRNA = pseudouridine(38/39/40) in tRNA
- TruB, tRNA-U55 pseudouridine synthase TruB (COG0130; EC 5.4.99.25): S7S_RS16560 (WP_008733166.1, 306 aa)
  uridine(55) in tRNA = pseudouridine(55) in tRNA
- TruD, tRNA(Glu) U13 pseudouridine synthase TruD (COG0585; EC 5.4.99.27): S7S_RS12050 (WP_008736803.1, 352 aa)
  uridine(13) in tRNA = pseudouridine(13) in tRNA
Not found in this genome: TcdA (COG1179), Pcc1 (COG2892), CCA1 (COG1746), Cgi121 (COG1617), Gcd14 (COG2519), Pus10 (COG1258), SEN2 (COG1676), SelU (COG2603), Tan1 (COG1818), Thg1 (COG4021), TiaS (COG1571), TmcA (COG1444), TmcAL (COG1323), Trl1 (COG5324), Trm5 (COG2520), TrmFO (COG1206), Dcm (COG0270), CmoB (COG0500), TrmK (COG2384), TrmN6 (COG4123), TrmO (COG1720), TrmR (COG4122), Trm1 (COG1867), Trm10 (COG2419), Tyw1 (COG0731), Tyw3 (COG1590),  (COG2117)
